L-histidine degradation into L-glutamate in Rhodococcus wratislaviensis NBRC 100605

Class: Amino-acid degradation. Proteins placed by automatic annotation (unreviewed entries).

Sub-pathway: N-formimidoyl-L-glutamate from L-histidine
Step 2 of 3: urocanate hydratase (EC 4.2.1.49). Genes: hutU (RW1_093_01430, X0Q101)
  4-imidazolone-5-propanoate = trans-urocanate + H2O [RHEA:13101]
Step 3 of 3: imidazolonepropionase (EC 3.5.2.7). Genes: hutI (RW1_093_01440, X0Q0R7)
  4-imidazolone-5-propanoate + H2O = N-formimidoyl-L-glutamate [RHEA:23660]

Sub-pathway: L-glutamate from N-formimidoyl-L-glutamate (hydrolase route)
Step 1 of 1: formimidoylglutamase (EC 3.5.3.8). Genes: hutG (RW1_093_01450, X0RF12)
  N-formimidoyl-L-glutamate + H2O = formamide + L-glutamate [RHEA:22492]
